Organism: Ascaris lumbricoides. Proteins placed by automatic annotation (unreviewed entries).

Member: glycogen(starch) synthase (EC 2.4.1.11). Genes: A0A0M3HYJ1, A0A0M3IBT0, A0A0M3IDD5, A0A0M3ISH7
  [(1->4)-alpha-D-glucosyl](n) + UDP-alpha-D-glucose = [(1->4)-alpha-D-glucosyl](n+1) + UDP + H(+) [RHEA:18549]
Other members. Genes: A0A0M3HJA7

Pathway: glycogen biosynthesis (glycan biosynthesis) in Ascaris lumbricoides.
